Lipopolysaccharide biosynthesis in Chryseobacterium nematophagum

Class: Bacterial outer membrane biogenesis. Proteins placed by automatic annotation (unreviewed entries).

Member: 3-deoxy-8-phosphooctulonate synthase (EC 2.5.1.55). Genes: D1632_11560 (A0A3M7L8H8)
  D-arabinose 5-phosphate + phosphoenolpyruvate + H2O = 3-deoxy-alpha-D-manno-2-octulosonate-8-phosphate + phosphate [RHEA:14053]
